One subsystem of EMBL GEMs Thiocapsa marina 5811, a genome-scale metabolic model of Thiocapsa marina 5811: 86 reactions and 50 genes.
The model file names no subsystems; reactions are grouped by the subsystem or pathway that their identifiers have in BiGG, VMH, KEGG or MetaCyc, so a group may be only a fragment of its pathway.

- AMP + ATP <=> 2 ADP in the cytosol. Adenylate kinase (EC 2.7.4.3), encoded by WP_007193152.1.
- AMP + GTP <=> ADP + GDP in the cytosol. Adentylate kinase (GTP) (EC 2.7.4.4), encoded by WP_007193152.1.
- ATP => CAMP + Diphosphate in the cytosol. Adenylate cyclase (EC 4.6.1.1), encoded by WP_007194710.1.
- CAMP + H2O => AMP + H+ in the cytosol. 3',5'-cyclic-nucleotide phosphodiesterase (EC 3.1.4.53), encoded by WP_007193620.1.
- 2 ATP + H+ => P1,P4-Bis(5'-adenosyl) tetraphosphate + Diphosphate in the cytosol. Ap4A synthetase (EC 2.7.7), encoded by WP_007194845.1.
- P1,P4-Bis(5'-adenosyl) tetraphosphate + H2O => 2 ADP + 2 H+ in the cytosol. Ap4A hydrolase (EC 3.6.1.41), encoded by WP_007192465.1 or WP_007195637.1.
- ATP + H+ + H2O => ITP + Ammonium in the cytosol. ATP amine hydrolysis (spontaneous) (EC 3.5.4.18), spontaneous (no gene).
- AMP + ITP <=> ADP + IDP in the cytosol. Adentylate kinase (ITP), encoded by WP_007193152.1.
- H2O + ITP => H+ + IDP + Phosphate in the cytosol. Nucleoside-triphosphatase (ITP) (EC 3.6.1.5), encoded by WP_007194643.1.
- H2O + ITP => H+ + IMP + Diphosphate in the cytosol. Nucleoside triphosphate pyrophosphorylase (itp) (EC 3.6.1.8), encoded by WP_007193596.1.
- H2O + IMP => Inosine + Phosphate in the cytosol. 5'-nucleotidase (IMP) (EC 3.1.3.5), encoded by WP_007191664.1 or WP_007193135.1.
- ATP + Inosine => ADP + H+ + IMP in the cytosol. Insosine kinase (EC 2.7.1.73), no gene assigned.
- Cytosine + H+ + H2O => Ammonium + Uracil in the cytosol. Cytosine deaminase (EC 3.5.4.1), encoded by WP_040729862.1.
- Phosphate + Uridine <=> Alpha-D-Ribose 1-phosphate + Uracil in the cytosol. Pyrimidine-nucleoside phosphorylase (uracil) (EC 2.4.2.3), no gene assigned.
- Adenosine + Phosphate <=> Adenine + Alpha-D-Ribose 1-phosphate in the cytosol. Purine-nucleoside phosphorylase (Adenosine) (EC 2.4.2.1), no gene assigned.
- Deoxyadenosine + Phosphate <=> 2-Deoxy-D-ribose 1-phosphate + Adenine in the cytosol. Purine-nucleoside phosphorylase (Deoxyadenosine) (EC 2.4.2.1), no gene assigned.
- Deoxyinosine + Phosphate <=> 2-Deoxy-D-ribose 1-phosphate + Hypoxanthine in the cytosol. Purine-nucleoside phosphorylase (Deoxyinosine) (EC 2.4.2.4), no gene assigned.
- Hypoxanthine + 5-Phospho-alpha-D-ribose 1-diphosphate => IMP + Diphosphate in the cytosol. Hypoxanthine phosphoribosyltransferase (Hypoxanthine) (EC 2.4.2.8), encoded by WP_007194823.1.
- Guanosine + Phosphate <=> Guanine + Alpha-D-Ribose 1-phosphate in the cytosol. Purine-nucleoside phosphorylase (Guanosine) (EC 2.4.2.15), no gene assigned.
- Guanine + H+ + H2O => Ammonium + Xanthine in the cytosol. Guanine deaminase (EC 3.5.4.3), encoded by WP_007192671.1.
- Guanine + 5-Phospho-alpha-D-ribose 1-diphosphate => GMP + Diphosphate in the cytosol. Guanine phosphoribosyltransferase (EC 2.4.2.8), encoded by WP_007194823.1.
- ATP + GMP <=> ADP + GDP in the cytosol. Guanylate kinase (GMP:ATP) (EC 2.7.4.8), encoded by WP_007193608.1.
- GMP + H2O => Guanosine + Phosphate in the cytosol. 5'-nucleotidase (GMP) (EC 3.1.3.5), encoded by WP_007191664.1 or WP_007193135.1 or WP_007195450.1.
- 5-Phospho-alpha-D-ribose 1-diphosphate + Uracil => Diphosphate + UMP in the cytosol. Uracil phosphoribosyltransferase (EC 2.4.2.9), encoded by WP_007193912.1.
- H2O + UMP => Phosphate + Uridine in the cytosol. 5'-nucleotidase (UMP) (EC 3.1.3.5), encoded by WP_007191664.1 or WP_007193135.1 or WP_007195450.1.
- ATP + UMP <=> ADP + UDP in the cytosol. UMP kinase (EC 2.7.4.4), encoded by WP_007193032.1 or WP_007195201.1.
- ATP + CMP <=> ADP + CDP in the cytosol. Cytidylate kinase (CMP) (EC 2.7.4.25), encoded by WP_007195201.1.
- ATP + CDP <=> ADP + CTP in the cytosol. Nucleoside-diphosphate kinase (ATP:CDP) (EC 2.7.4.6), encoded by WP_007191661.1 or WP_007193152.1.
- CTP + H2O => CDP + H+ + Phosphate in the cytosol. Nucleoside-triphosphatase (CTP) (EC 3.6.1.5), encoded by WP_007194643.1.
- CDP + H+ + Phosphoenolpyruvate => CTP + Pyruvate in the cytosol. Pyruvate kinase(4) (EC 2.7.1.40), encoded by WP_007194749.1.
- CTP + H2O => CMP + H+ + Diphosphate in the cytosol. Nucleoside triphosphate pyrophosphorylase (ctp) (EC 3.6.1.8), encoded by WP_007195491.1.
- CTP + Reduced thioredoxin => DCTP + H2O + Oxidized thioredoxin in the cytosol. Ribonucleoside triphosphate reductase  CTP (EC 1.17.4.2), encoded by WP_007191799.1 or WP_007192742.1.
- DCTP + H+ + H2O => DUTP + Ammonium in the cytosol. DCTP deaminase (EC 3.5.4.13), encoded by WP_007191816.1.
- DUTP + H2O => DUMP + H+ + Diphosphate in the cytosol. DUTP diphosphatase (EC 3.6.1.23), encoded by WP_040731479.1 or WP_086010412.1.
- DUMP + H2O => Deoxyuridine + Phosphate in the cytosol. 5'-nucleotidase (dUMP) (EC 3.1.3.89), encoded by WP_007193135.1 or WP_007195450.1.
- ATP + Deoxyuridine => ADP + DUMP + H+ in the cytosol. Deoxyuridine kinase (ATP:Deoxyuridine) (EC 2.7.1.21), no gene assigned.
- DUMP + 5,10-Methylenetetrahydrofolate => 7,8-Dihydrofolate + DTMP in the cytosol. Thymidylate synthase (EC 2.1.1.45), encoded by WP_007192686.1 or WP_007193768.1.
- ATP + DTMP <=> ADP + DTDP in the cytosol. DTMP kinase (EC 2.7.4.9), encoded by WP_007194672.1.
- ATP + DTDP <=> ADP + DTTP in the cytosol. Nucleoside-diphosphate kinase (ATP:dTDP) (EC 2.7.4.6), encoded by WP_007191661.1 or WP_007193152.1.
- DTTP + H2O => DTMP + H+ + Diphosphate in the cytosol. Nucleoside triphosphate pyrophosphorylase (dttp) (EC 3.6.1.19), encoded by WP_007195491.1 or WP_086010412.1.
- DTMP + H2O => Phosphate + Thymidine in the cytosol. 5'-nucleotidase (dTMP) (EC 3.1.3.89), encoded by WP_007193135.1 or WP_007195450.1.
- ATP + Thymidine => ADP + DTMP + H+ in the cytosol. Thymidine kinase (ATP:thymidine) (EC 2.7.1.21), no gene assigned.
- ATP + DUMP <=> ADP + DUDP in the cytosol. Uridylate kinase (dUMP) (EC 2.7.4.9), encoded by WP_007193032.1.
- ATP + DUDP <=> ADP + DUTP in the cytosol. Nucleoside-diphosphate kinase (ATP:dUDP) (EC 2.7.4.6), encoded by WP_007191661.1 or WP_007193152.1.
- ATP + DCDP <=> ADP + DCTP in the cytosol. Nucleoside-diphosphate kinase (ATP:dCDP) (EC 2.7.4.6), encoded by WP_007191661.1 or WP_007193152.1.
- DCTP + H2O => DCMP + H+ + Diphosphate in the cytosol. Nucleoside triphosphate pyrophosphorylase (dctp) (EC 3.6.1.65), encoded by WP_007195491.1 or WP_086010412.1.
- ATP + DCMP <=> ADP + DCDP in the cytosol. Cytidylate kinase (dCMP) (EC 2.7.4.25), encoded by WP_007195201.1.
- DCMP + H2O => Deoxycytidine + Phosphate in the cytosol. 5'-nucleotidase (dCMP) (EC 3.1.3.89), encoded by WP_007193135.1 or WP_007195450.1.
- Deoxycytidine + H+ + H2O => Deoxyuridine + Ammonium in the cytosol. Deoxycytidine deaminase (EC 3.5.4.5), no gene assigned.
- CTP + 2 Flavodoxin reduced + 2 H+ => DCTP + 2 Flavodoxin semi oxidized + H2O in the cytosol. Ribonucleoside-triphosphate reductase (CTP) (flavodoxin), no gene assigned.
- CDP + Reduced thioredoxin => DCDP + H2O + Oxidized thioredoxin in the cytosol. Ribonucleoside-diphosphate reductase (CDP) (EC 1.17.4.1), encoded by WP_007191074.1 or WP_007192251.1 or (WP_007193874.1 and WP_050799453.1).
- 2 GTP => 2 Diphosphate + Cyclic diguanosine monophosphate in the cytosol. Diguanylate cyclase, encoded by WP_007190975.1 or WP_007191902.1 or WP_007191903.1 or WP_007192235.1 or WP_007193209.1 or WP_007193277.1 or WP_007193447.1 or WP_007193738.1 or WP_007193933.1 or WP_007194097.1 or WP_007194260.1 or WP_007194793.1.
- GTP + 2 H2O => GMP + 2 H+ + 2 Phosphate in the cytosol. GTP diphosphohydrolase (EC 3.6.1.5), encoded by WP_007192664.1.
- GTP + H+ + H2O => Ammonium + XTP in the cytosol. GTP amine hydrolysis (spontaneous), spontaneous (no gene).
- H2O + XTP => H+ + Diphosphate + Xanthosine 5'-phosphate in the cytosol. Nucleoside triphosphate pyrophosphorylase (xtp) (EC 3.6.1.66), encoded by WP_007193596.1.
- H2O + Xanthosine 5'-phosphate => Phosphate + Xanthosine in the cytosol. 5'-nucleotidase (XMP) (EC 3.1.3.5), encoded by WP_007191664.1 or WP_007193135.1 or WP_007195450.1.
- H2O + 5-Phosphoguanylyl(3->5)guanosine => 2 GMP + H+ in the cytosol. Linear diguanylate phosphodiesterase, no gene assigned.
- ATP + GDP <=> ADP + GTP in the cytosol. Nucleoside-diphosphate kinase (ATP:GDP) (EC 2.7.4.6), encoded by WP_007191661.1 or WP_007193152.1.
- ATP + UDP <=> ADP + UTP in the cytosol. Nucleoside-diphosphate kinase (ATP:UDP) (EC 2.7.4.6), encoded by WP_007191661.1 or WP_007193152.1.
- H2O + UTP => H+ + Diphosphate + UMP in the cytosol. Nucleoside triphosphate pyrophosphorylase (utp) (EC 3.6.1.8), encoded by WP_007195491.1.
- Reduced thioredoxin + UTP => DUTP + H2O + Oxidized thioredoxin in the cytosol. Ribonucleoside triphosphate reductase  UTP (EC 1.17.4.2), encoded by WP_007191799.1 or WP_007192742.1.
- ATP + H+ + Nicotinate D-ribonucleotide <=> Deamino-NAD+ + Diphosphate in the cytosol. Nicotinate-nucleotide adenylyltransferase (EC 2.7.7.18), encoded by WP_007192460.1.
- CMP + H2O => Cytidine + Phosphate in the cytosol. 5'-nucleotidase (CMP) (EC 3.1.3.91), encoded by WP_007191664.1 or WP_007193135.1 or WP_007195450.1.
- AMP + H2O => Adenosine + Phosphate in the cytosol. 5'-nucleotidase (AMP) (EC 3.1.3.5), encoded by WP_007191664.1 or WP_007193135.1 or WP_007195450.1.
- Adenosine + ATP => ADP + AMP + H+ in the cytosol. Adenosine kinase (EC 2.7.1.74), encoded by WP_007193152.1.
- GTP + H2O => GDP + H+ + Phosphate in the cytosol. Nucleoside-triphosphatase (GTP) (EC 3.6.5.6), encoded by WP_007194643.1.
- GTP + H2O => GMP + H+ + Diphosphate in the cytosol. Nucleoside triphosphate pyrophosphorylase (gtp) (EC 3.6.1.8), encoded by WP_007191911.1 or WP_007195491.1.
- ATP + H2O => AMP + H+ + Diphosphate in the cytosol. Nucleoside triphosphate pyrophosphorylase (atp) (EC 3.6.1.8), encoded by WP_007195491.1.
- H+ + Phosphoenolpyruvate + UDP => Pyruvate + UTP in the cytosol. Pyruvate kinase(2) (EC 2.7.1.40), encoded by WP_007194749.1.
- GDP + H+ + Phosphoenolpyruvate => GTP + Pyruvate in the cytosol. Pyruvate kinase(3) (EC 2.7.1.40), encoded by WP_007194749.1.
- ADP + Reduced thioredoxin => DADP + H2O + Oxidized thioredoxin in the cytosol. Ribonucleoside-diphosphate reductase (ADP) (EC 1.17.4.1), encoded by WP_007191074.1 or WP_007192251.1 or (WP_007193874.1 and WP_050799453.1).
- ATP + DAMP <=> ADP + DADP in the cytosol. Deoxyadenylate kinase (EC 2.7.4.3), encoded by WP_007193152.1 or WP_007194205.1.
- ATP + DADP <=> ADP + DATP in the cytosol. Nucleoside-diphosphate kinase (ATP:dADP) (EC 2.7.4.6), encoded by WP_007191661.1 or WP_007193152.1.
- DATP + H+ + H2O => DITP + Ammonium in the cytosol. DATP amine hydrolysis (spontaneous), spontaneous (no gene).
- DITP + H2O => DIMP + H+ + Diphosphate in the cytosol. Nucleoside triphosphate pyrophosphorylase (ditp) (EC 3.6.1.66), encoded by WP_007193596.1.
- DIMP + H2O => Deoxyinosine + Phosphate in the cytosol. 5'-nucleotidase (dIMP), encoded by WP_007193135.1.
- DATP + H2O => DAMP + H+ + Diphosphate in the cytosol. Nucleoside triphosphate pyrophosphorylase (datp) (EC 3.6.1.19), encoded by WP_007192044.1 or WP_007195491.1.
- DAMP + H2O => Deoxyadenosine + Phosphate in the cytosol. 5'-nucleotidase (dAMP) (EC 3.1.3.89), encoded by WP_007193135.1 or WP_007195450.1.
- GDP + Reduced thioredoxin => DGDP + H2O + Oxidized thioredoxin in the cytosol. Ribonucleoside-diphosphate reductase (GDP) (EC 1.17.4.1), encoded by WP_007191074.1 or WP_007192251.1 or (WP_007193874.1 and WP_050799453.1).
- ATP + DGMP <=> ADP + DGDP in the cytosol. Deoxyguanylate kinase (dGMP:ATP) (EC 2.7.4.8), encoded by WP_007193608.1.
- ATP + DGDP <=> ADP + DGTP in the cytosol. Nucleoside-diphosphate kinase (ATP:dGDP) (EC 2.7.4.6), encoded by WP_007191661.1 or WP_007193152.1.
- DGTP + H2O => DGMP + H+ + Diphosphate in the cytosol. Nucleoside triphosphate pyrophosphorylase (dgtp) (EC 3.6.1.19), encoded by WP_007191911.1 or WP_007195491.1.
- DGMP + H2O => Deoxyguanosine + Phosphate in the cytosol. 5'-nucleotidase (dGMP) (EC 3.1.3.89), encoded by WP_007193135.1 or WP_007195450.1.
- Reduced thioredoxin + UDP => DUDP + H2O + Oxidized thioredoxin in the cytosol. Ribonucleoside-diphosphate reductase (UDP) (EC 1.17.4.1), encoded by WP_007191074.1 or WP_007192251.1 or (WP_007193874.1 and WP_050799453.1).
- ATP + Reduced thioredoxin => DATP + H2O + Oxidized thioredoxin in the cytosol. Ribonucleoside triphosphate reductase  ATP (EC 1.17.4.2), encoded by WP_007191799.1 or WP_007192742.1.
- GTP + Reduced thioredoxin => DGTP + H2O + Oxidized thioredoxin in the cytosol. Ribonucleoside triphosphate reductase  GTP (EC 1.17.4.2), encoded by WP_007191799.1 or WP_007192742.1.

Genes: WP_007193152.1, WP_007194710.1, WP_007192465.1, WP_007195637.1, WP_007194845.1, WP_040729862.1, WP_007195201.1, WP_007194205.1, WP_007191816.1, WP_007193608.1, WP_007190975.1, WP_007191902.1, WP_007191903.1, WP_007192235.1, WP_007193209.1, WP_007193277.1, WP_007193447.1, WP_007193738.1, WP_007193933.1, WP_007194097.1, WP_007194260.1, WP_007194793.1, WP_007194672.1, WP_040731479.1, WP_086010412.1, WP_007192664.1, WP_007192671.1, WP_007194823.1, WP_007191661.1, WP_007192460.1, WP_007193135.1, WP_007195450.1, WP_007191664.1, WP_007194643.1, WP_007191911.1, WP_007195491.1, WP_007193596.1, WP_007192044.1, WP_007193620.1, WP_007194749.1, WP_007191074.1, WP_007192251.1, WP_007193874.1, WP_050799453.1, WP_007191799.1, WP_007192742.1, WP_007192686.1, WP_007193768.1, WP_007193032.1, WP_007193912.1

Subsystem: Nucleotide Salvage Pathway